# Mismatch repair - Pseudomonas benzopyrenica
KEGG pathway pben03430
Organism: Pseudomonas benzopyrenica (Prokaryotes > Bacteria > other Gammaproteobacteria > Pseudomonas)
Projected from a reference pathway through KEGG orthologs, so not all of it need apply to this organism.
Only part of this genome's gene assignments is listed here.
Class: Genetic Information Processing > Replication and repair

[Genes]
sbcB (V6W80_18680): exodeoxyribonuclease I [K01141; EC 3.1.11.1]
ligA (V6W80_09205): DNA ligase (NAD+) [K01972; EC 6.5.1.2]
dnaE (V6W80_06255): DNA polymerase III subunit alpha [K02337; EC 2.7.7.7]
dnaN (V6W80_00010): DNA polymerase III subunit beta [K02338; EC 2.7.7.7]
holA (V6W80_05370): DNA polymerase III subunit delta [K02340; EC 2.7.7.7]
dnaQ (V6W80_10945): DNA polymerase III subunit epsilon [K02342; EC 2.7.7.7]
dnaX (V6W80_09220): DNA polymerase III subunit gamma/tau [K02343; EC 2.7.7.7]
mutS (V6W80_06345): DNA mismatch repair protein MutS [K03555]
mutL (V6W80_21305): DNA mismatch repair protein MutL [K03572]
xseA (V6W80_17840): exodeoxyribonuclease VII large subunit [K03601; EC 3.1.11.6]
uvrD (V6W80_23715): ATP-dependent DNA helicase UvrD/PcrA/SRS2 [K03657; EC 5.6.2.4]
recJ (V6W80_19210): single-stranded-DNA-specific exonuclease [K07462; EC 3.1.-.-]
